# Naphthalene degradation - Leuconostoc pseudomesenteroides
KEGG pathway lpse00626
Organism: Leuconostoc pseudomesenteroides (Prokaryotes > Bacteria > Bacilli > Leuconostoc)
Projected from a reference pathway through KEGG orthologs, so not all of it need apply to this organism.
Class: Metabolism > Xenobiotics biodegradation and metabolism

[Reactions]
* 1-Hydroxymethylnaphthalene => 1-Naphthaldehyde. 1-Hydroxymethylnaphthalene + NAD+ <=> 1-Naphthaldehyde + NADH + H+ (R06917, EC 1.1.1.1). Catalysed by acetaldehyde dehydrogenase / alcohol dehydrogenase: adhE (FGL85_01770); alcohol dehydrogenase, propanol-preferring: adhP (FGL85_02995).
* (2-Naphthyl)methanol => 2-Naphthaldehyde. (2-Naphthyl)methanol + NAD+ <=> 2-Naphthaldehyde + NADH + H+ (R06927, EC 1.1.1.1). Catalysed by acetaldehyde dehydrogenase / alcohol dehydrogenase: adhE; alcohol dehydrogenase, propanol-preferring: adhP.
